L-lysine biosynthesis via DAP pathway in Gordonia sputi NBRC 100414

Class: Amino-acid biosynthesis. Proteins placed by automatic annotation (unreviewed entries).

Sub-pathway: (S)-tetrahydrodipicolinate from L-aspartate
Step 1 of 4: aspartate kinase (EC 2.7.2.4). Genes: ask (GOSPT_152_00230, H5U7L6)
  L-aspartate + ATP = 4-phospho-L-aspartate + ADP [RHEA:23776]
Step 2 of 4: aspartate-semialdehyde dehydrogenase (EC 1.2.1.11). Genes: asd (GOSPT_152_00240, H5U7L7)
  L-aspartate 4-semialdehyde + phosphate + NADP(+) = 4-phospho-L-aspartate + NADPH + H(+) [RHEA:24284]
Step 3 of 4: 4-hydroxy-tetrahydrodipicolinate synthase (EC 4.3.3.7). Genes: dapA (GOSPT_046_00420, H5TYL8)
  L-aspartate 4-semialdehyde + pyruvate = (2S,4S)-4-hydroxy-2,3,4,5-tetrahydrodipicolinate + H2O + H(+) [RHEA:34171]
Step 4 of 4: 4-hydroxy-tetrahydrodipicolinate reductase (EC 1.17.1.8). Genes: dapB (GOSPT_046_00280, H5TYK4)
  (S)-2,3,4,5-tetrahydrodipicolinate + NADP(+) + H2O = (2S,4S)-4-hydroxy-2,3,4,5-tetrahydrodipicolinate + NADPH + H(+) [RHEA:35331]
  (S)-2,3,4,5-tetrahydrodipicolinate + NAD(+) + H2O = (2S,4S)-4-hydroxy-2,3,4,5-tetrahydrodipicolinate + NADH + H(+) [RHEA:35323]

Sub-pathway: LL-2,6-diaminopimelate from (S)-tetrahydrodipicolinate (succinylase route)
Step 1 of 3: 2,3,4,5-tetrahydropyridine-2,6-dicarboxylate N-succinyltransferase (EC 2.3.1.117). Genes: dapD (GOSPT_098_00190, H5U3K6)
  (S)-2,3,4,5-tetrahydrodipicolinate + succinyl-CoA + H2O = (S)-2-succinylamino-6-oxoheptanedioate + CoA [RHEA:17325]

Sub-pathway: DL-2,6-diaminopimelate from LL-2,6-diaminopimelate
Step 1 of 1: diaminopimelate epimerase (EC 5.1.1.7). Genes: dapF (GOSPT_046_00670, H5TYP3)
  (2S,6S)-2,6-diaminopimelate = meso-2,6-diaminopimelate [RHEA:15393]

Sub-pathway: L-lysine from DL-2,6-diaminopimelate
Step 1 of 1: diaminopimelate decarboxylase (EC 4.1.1.20). Genes: lysA (GOSPT_059_00390, H5U0B9)
  meso-2,6-diaminopimelate + H(+) = L-lysine + CO2 [RHEA:15101]
